Pathway: Circadian entrainment - Apodemus sylvaticus (European woodmouse)
KEGG pathway asyl04713
Organism: Apodemus sylvaticus (European woodmouse) (Eukaryotes > Animals > Mammals > Rodents)
Derived from the reference map by orthology, which does not show that the pathway is active here.
Class: Organismal Systems > Environmental adaptation

Circadian entrainment is a fundamental property by which the period of the internal biological clock is entrained by recurring exogenous signals, such that the organism's endocrine and behavioral rhythms are synchronized to environmental cues. In mammals, a master clock is located in the suprachiasmatic nuclei (SCN) of the hypothalamus and may synchronize circadian oscillators in peripheral tissues. Light signal is the dominant synchronizer for master SCN clock. Downstream from the retina, glutamate and PACAP are released and trigger the activation of signal transduction cascades, including CamKII and nNOS activity, cAMP- and cGMP-dependent protein kinases, and mitogen-activated protein kinase (MAPK). Of non-photic entrainment, important phase shifting capabilities have been found for melatonin, which inhibits light-induced phase shifts through inhibition of adenylate cyclase (AC). Multiple entrainment pathways converge into CREB regulation. In turn, phosphorylated CREB activates clock gene expression.

Interactions and regulation (reference wiring, genes placed by orthology):
Key: -> activation, -| inhibition, => induced expression, =| repressed expression, --- binding, -+- dissociation, ..> indirect effect, -/- lost interaction, ... state change.
Itpr1/Itpr3 is linked to Nos1 and Calml3 group (Calml3, Calm3, Calm1, Calm2, Calml4, 127665028 [CALM], 127674667 [CALM]) via Calcium cation
Calml3 group -> Camk2a group (Camk2a, Camk2d, Camk2g, Camk2b)
Camk2a group -> Nos1 (phosphorylation)
Camk2a group -> Mapk1/Mapk3 (indirect effect)
Nos1 is linked to Mapk1/Mapk3 and Rasd1 via Nitric oxide
Nos1 --- 127697198 [NOS1AP]
127697198 [NOS1AP] --- Rasd1
Rasd1 -> Gnai1 group (Gnai1, Gnai3, Gnai2, Gnao1, Gnb1, Gnb2, Gnb3, Gnb4, Gnb5, Gng2, Gng3, Gng4, Gng5, Gng7, Gng8, Gng10, Gng11, Gng14, Gng12, Gng13, Gngt1, Gngt2, 127686278 [GNG3], 127690213 [GNG4], 127684537 [GNG5], 127689520 [GNG5], 127694007 [GNG5], 127694204 [GNG5], 127696223 [GNG5])
Gnai1 group -> Mapk1/Mapk3 (indirect effect)
Mapk1/Mapk3 -> Rps6ka5 (phosphorylation)
Rps6ka5 -> Creb1 (phosphorylation)
Creb1 => Per1/Per2/Per3; Fos
Ryr1/Ryr2/Ryr3 is linked to Nos1 and Calml3 group via Calcium cation
L-Glutamate is linked to Gria1 group (Gria1, Gria2, Gria3, 127689862 [GRIA4]) and Grin1 group (Grin1, Grin2a, Grin2b, Grin2c, Grin2d) (relation type not given)
Grin1 group is linked to Nos1 and Calml3 group via Calcium cation
Grin1 group -> Cacna1g/Cacna1h/Cacna1i (indirect effect)
Cacna1g/Cacna1h/Cacna1i is linked to Nos1 and Calml3 group via Calcium cation
Gria1 group -> Grin1 group (indirect effect)
Grin1 group -> Cacna1c/Cacna1d (indirect effect)
Cacna1c/Cacna1d is linked to Calml3 group and Nos1 via Calcium cation
Nos1 is linked to Gucy1a1/Gucy1b1/127691427 [GUCY1B] via Nitric oxide
Gucy1a1/Gucy1b1/127691427 [GUCY1B] is linked to Prkg1/Prkg2 via 3',5'-Cyclic GMP
Prkg1/Prkg2 -> Creb1 (indirect effect)
Adcyap1 -> Adcyap1r1
Adcyap1r1 -> Gnb1 group (Gnb1, Gnb2, Gnb3, Gnb4, Gnb5, Gng2, Gng3, Gng4, Gng5, Gng7, Gng8, Gng10, Gng11, Gng14, Gng12, Gng13, Gngt1, Gngt2, 127684725 [GNAS], 127686338 [GNAS], 127686341 [GNAS], 127686278 [GNG3], 127690213 [GNG4], 127684537 [GNG5], 127689520 [GNG5], 127694007 [GNG5], 127694204 [GNG5], 127696223 [GNG5])
Gnb1 group -> Adcy1 group (Adcy1, Adcy2, Adcy3, Adcy4, Adcy5, Adcy6, Adcy7, Adcy8, Adcy9)
Adcy1 group is linked to Prkaca/Prkacb via 3',5'-Cyclic AMP
Prkaca/Prkacb -> Creb1 (phosphorylation)
Prkaca/Prkacb -> Rps6ka5 (indirect effect)
Adcyap1r1 -> 127684725 [GNAS]/127686338 [GNAS]/127686341 [GNAS]
127684725 [GNAS]/127686338 [GNAS]/127686341 [GNAS] -> Adcy1 group
127684725 [GNAS]/127686338 [GNAS]/127686341 [GNAS] -+- Gnb2 group (Gnb1, Gnb2, Gnb3, Gnb4, Gnb5, Gng2, Gng3, Gng4, Gng5, Gng7, Gng8, Gng10, Gng11, Gng14, Gng12, Gng13, Gngt1, Gngt2, 127686278 [GNG3], 127690213 [GNG4], 127684537 [GNG5], 127689520 [GNG5], 127694007 [GNG5], 127694204 [GNG5], 127696223 [GNG5])
Gnb2 group -> Mapk1/Mapk3 (indirect effect)
Rasd1 -| Gnb2 group; Prkaca/Prkacb (indirect effect)
Melatonin is linked to Mtnr1b and Mtnr1a (relation type not given)
Mtnr1b -> Gnai3 group (Gnai1, Gnai3, Gnai2, Gnb1, Gnb2, Gnb3, Gnb4, Gnb5, Gng2, Gng3, Gng4, Gng5, Gng7, Gng8, Gng10, Gng11, Gng14, Gng12, Gng13, Gngt1, Gngt2, 127686278 [GNG3], 127690213 [GNG4], 127684537 [GNG5], 127689520 [GNG5], 127694007 [GNG5], 127694204 [GNG5], 127696223 [GNG5]); Gnb3 group (Gnb1, Gnb2, Gnb3, Gnb4, Gnb5, Gng2, Gng3, Gng4, Gng5, Gng7, Gng8, Gng10, Gng11, Gng14, Gng12, Gng13, Gngt1, Gngt2, 127689275 [GNAQ], 127686278 [GNG3], 127690213 [GNG4], 127684537 [GNG5], 127689520 [GNG5], 127694007 [GNG5], 127694204 [GNG5], 127696223 [GNG5])
Gnai3 group -| Adcy1 group
Gnb3 group -> Plcb2 group (Plcb2, Plcb1, Plcb4, Plcb3)
Plcb2 group is linked to Prkca/Prkcb/Prkcg via Diacylglycerol
Mtnr1a -> Gnai3 group
Gnai3 group -> Kcnj3 group (Kcnj3, Kcnj6, Kcnj9, Kcnj5)

Genes:
Calml3 (127665027): (RefSeq) calmodulin-like protein 3 [K02183]
127665028: calmodulin-4 [K02183]
127674667: calmodulin-beta-like [K02183]
Calm3 (127676286): (RefSeq) calmodulin-3 [K02183]
Calm1 (127687034): (RefSeq) calmodulin-1 [K02183]
Calm2 (127687689): (RefSeq) calmodulin-2 [K02183]
Calml4 (127688935): (RefSeq) calmodulin-like protein 4 isoform X1 [K02183]
Per2 (127692383): period circadian protein 2 [K02633]
Prkca (127693343): classical protein kinase C alpha type [K02677; EC 2.7.11.13]
Mtnr1a (127668856): (RefSeq) melatonin receptor type 1A [K04285]
Mtnr1b (127690181): (RefSeq) melatonin receptor type 1B [K04286]
Prkaca (127671704): (RefSeq) cAMP-dependent protein kinase catalytic subunit alpha [K04345; EC 2.7.11.11]
Prkacb (127682569): (RefSeq) cAMP-dependent protein kinase catalytic subunit beta isoform X1 [K04345; EC 2.7.11.11]
Gng14 (127672173): (RefSeq) putative guanine nucleotide-binding protein G(I)/G(S)/G(O) subunit gamma-14 [K04347]
Gng12 (127678714): (RefSeq) guanine nucleotide-binding protein G(I)/G(S)/G(O) subunit gamma-12 [K04347]
Mapk1 (127665757): (RefSeq) mitogen-activated protein kinase 1 [K04371; EC 2.7.11.24]
Mapk3 (127696363): (RefSeq) mitogen-activated protein kinase 3 [K04371; EC 2.7.11.24]
Fos (127687102): proto-oncogene protein c-fos [K04379]
Rps6ka5 (127687031): ribosomal protein S6 kinase alpha-5 [K04445; EC 2.7.11.1]
Camk2a (127663839): calcium/calmodulin-dependent protein kinase (CaM kinase) II [K04515; EC 2.7.11.17]
Camk2d (127682712): calcium/calmodulin-dependent protein kinase (CaM kinase) II [K04515; EC 2.7.11.17]
Camk2g (127690497): calcium/calmodulin-dependent protein kinase (CaM kinase) II [K04515; EC 2.7.11.17]
Camk2b (127696458): calcium/calmodulin-dependent protein kinase (CaM kinase) II [K04515; EC 2.7.11.17]
Gnao1 (127672141): (RefSeq) guanine nucleotide-binding protein G(o) subunit alpha isoform X1 [K04534]
Gnb1 (127681767): (RefSeq) guanine nucleotide-binding protein G(I)/G(S)/G(T) subunit beta-1 isoform X1 [K04536]
Gnb2 (127673391): (RefSeq) guanine nucleotide-binding protein G(I)/G(S)/G(T) subunit beta-2 [K04537]
Gnb4 (127683429): (RefSeq) guanine nucleotide-binding protein subunit beta-4 [K04538]
Gnb5 (127688806): (RefSeq) guanine nucleotide-binding protein subunit beta-5 [K04539]
127686278: guanine nucleotide-binding protein G(I)/G(S)/G(O) subunit gamma-3-like [K04540]
Gng3 (127690999): (RefSeq) guanine nucleotide-binding protein G(I)/G(S)/G(O) subunit gamma-3 [K04540]
Gng4 (127665015): (RefSeq) guanine nucleotide-binding protein G(I)/G(S)/G(O) subunit gamma-4 [K04541]
127690213: guanine nucleotide-binding protein G(I)/G(S)/G(O) subunit gamma-4-like [K04541]
Gng5 (127682578): (RefSeq) guanine nucleotide-binding protein G(I)/G(S)/G(O) subunit gamma-5 [K04542]
127684537: guanine nucleotide-binding protein G(I)/G(S)/G(O) subunit gamma-5-like [K04542]
127689520: guanine nucleotide-binding protein G(I)/G(S)/G(O) subunit gamma-5-like [K04542]
127694007: guanine nucleotide-binding protein G(I)/G(S)/G(O) subunit gamma-5-like [K04542]
127694204: guanine nucleotide-binding protein G(I)/G(S)/G(O) subunit gamma-5-like [K04542]
127696223: guanine nucleotide-binding protein G(I)/G(S)/G(O) subunit gamma-5-like [K04542]
Gng7 (127670838): (RefSeq) guanine nucleotide-binding protein G(I)/G(S)/G(O) subunit gamma-7 [K04543]
Gng8 (127684042): (RefSeq) guanine nucleotide-binding protein G(I)/G(S)/G(O) subunit gamma-8 [K04544]
Gng10 (127680830): (RefSeq) guanine nucleotide-binding protein G(I)/G(S)/G(O) subunit gamma-10 [K04545]
Gng11 (127678334): (RefSeq) guanine nucleotide-binding protein G(I)/G(S)/G(O) subunit gamma-11 [K04546]
Gng13 (127694336): (RefSeq) guanine nucleotide-binding protein G(I)/G(S)/G(O) subunit gamma-13 [K04547]
Gngt1 (127677333): (RefSeq) guanine nucleotide-binding protein G(T) subunit gamma-T1 [K04548]
Gngt2 (127693607): (RefSeq) guanine nucleotide-binding protein G(I)/G(S)/G(O) subunit gamma-T2 [K04549]
Adcyap1r1 (127678653): (RefSeq) pituitary adenylate cyclase-activating polypeptide type I receptor isoform X1 [K04587]
Gnai1 (127678282): (RefSeq) guanine nucleotide-binding protein G(i) subunit alpha-1 [K04630]
Gnai3 (127682810): (RefSeq) guanine nucleotide-binding protein G(i) subunit alpha-3 [K04630]
Gnai2 (127688565): (RefSeq) guanine nucleotide-binding protein G(i) subunit alpha-2 [K04630]
127684725: neuroendocrine secretory protein 55 [K04632]
127686338: guanine nucleotide-binding protein G(s) subunit alpha isoforms XLas [K04632]
127686341: guanine nucleotide-binding protein G(s) subunit alpha isoform X1 [K04632]
127689275: guanine nucleotide-binding protein G(q) subunit alpha [K04634]
Cacna1c (127679108): voltage-dependent calcium channel L type alpha-1C [K04850]
Cacna1d (127690805): voltage-dependent calcium channel L type alpha-1D [K04851]
Cacna1g (127693780): voltage-dependent calcium channel T type alpha-1G [K04854]
Cacna1h (127693920): voltage-dependent calcium channel T type alpha-1H [K04855]
Cacna1i (127667568): voltage-dependent calcium channel T type alpha-1I [K04856]
Itpr1 (127679010): inositol 1,4,5-triphosphate receptor type 1 [K04958]
Itpr3 (127670232): inositol 1,4,5-triphosphate receptor type 3 [K04960]
Ryr1 (127672131): (RefSeq) LOW QUALITY PROTEIN: ryanodine receptor 1 [K04961]
Ryr2 (127664618): ryanodine receptor 2 [K04962]
Ryr3 (127684891): ryanodine receptor 3 [K04963]
Kcnj3 (127684167): potassium inwardly-rectifying channel subfamily J member 3 [K04997]
Kcnj5 (127689267): potassium inwardly-rectifying channel subfamily J member 5 [K04999]
Kcnj6 (127666098): potassium inwardly-rectifying channel subfamily J member 6 [K05000]
Kcnj9 (127697485): potassium inwardly-rectifying channel subfamily J member 9 [K05002]
Gria1 (127693974): glutamate receptor 1 [K05197]
Gria2 (127683236): glutamate receptor 2 [K05198]
Gria3 (127675176): glutamate receptor 3 [K05199]
127689862: glutamate receptor 4 [K05200]
Grin1 (127684083): glutamate receptor ionotropic, NMDA 1 [K05208]
Grin2a (127693998): glutamate receptor ionotropic, NMDA 2A [K05209]
Grin2b (127677723): glutamate receptor ionotropic, NMDA 2B [K05210]
Grin2c (127694166): glutamate receptor ionotropic, NMDA 2C [K05211]
Grin2d (127668907): glutamate receptor ionotropic, NMDA 2D [K05212]
Adcyap1 (127692943): pituitary adenylate cyclase-activating polypeptide [K05262]
Plcb2 (127685738): phosphatidylinositol phospholipase C, beta [K05858; EC 3.1.4.11]
Plcb1 (127685966): phosphatidylinositol phospholipase C, beta [K05858; EC 3.1.4.11]
Plcb4 (127685968): phosphatidylinositol phospholipase C, beta [K05858; EC 3.1.4.11]
Plcb3 (127691402): phosphatidylinositol phospholipase C, beta [K05858; EC 3.1.4.11]
Creb1 (127693011): cyclic AMP-responsive element-binding protein 1 [K05870]
Prkg1 (127688542): cGMP-dependent protein kinase 1 [K07376; EC 2.7.11.12]
Gnb3 (127679195): (RefSeq) guanine nucleotide-binding protein G(I)/G(S)/G(T) subunit beta-3 [K07825]
Gng2 (127691709): (RefSeq) guanine nucleotide-binding protein G(I)/G(S)/G(O) subunit gamma-2 [K07826]
Rasd1 (127693505): (RefSeq) dexamethasone-induced Ras-related protein 1 [K07843]
Adcy1 (127696442): adenylate cyclase 1 [K08041; EC 4.6.1.1]
Adcy2 (127666926): adenylate cyclase 2 [K08042; EC 4.6.1.1]
Adcy3 (127687495): adenylate cyclase 3 [K08043; EC 4.6.1.1]
Adcy4 (127691508): adenylate cyclase 4 [K08044; EC 4.6.1.1]
Adcy5 (127665838): adenylate cyclase 5 [K08045; EC 4.6.1.1]
Adcy6 (127667497): adenylate cyclase 6 [K08046; EC 4.6.1.1]
Adcy7 (127671874): adenylate cyclase 7 [K08047; EC 4.6.1.1]
Adcy8 (127668054): adenylate cyclase 8 [K08048; EC 4.6.1.1]
Adcy9 (127694074): adenylate cyclase 9 [K08049; EC 4.6.1.1]
Gucy1a1 (127683230): guanylate cyclase soluble subunit alpha [K12318; EC 4.6.1.2]
Gucy1b1 (127683231): guanylate cyclase soluble subunit beta [K12319; EC 4.6.1.2]
127691427: guanylate cyclase soluble subunit beta [K12319; EC 4.6.1.2]
Nos1 (127673026): nitric-oxide synthase, brain [K13240; EC 1.14.13.39]
127697198: carboxyl-terminal PDZ ligand of neuronal nitric oxide synthase protein [K16513]
Prkg2 (127696065): cGMP-dependent protein kinase 2 [K19477; EC 2.7.11.12]
Prkcb (127696960): classical protein kinase C beta type [K19662; EC 2.7.11.13]
Prkcg (127667109): classical protein kinase C gamma type [K19663; EC 2.7.11.13]
Per1 (127693827): period circadian protein 1 [K21944]
Per3 (127681703): period circadian protein 3 [K21945]
